Organism: Spinacia oleracea
Source: PlantRegMap
Method: promoter scan with the factor's binding motif, no further support

Genes with the motif in their promoter (288):
Sp_184121z8863, Sp_112810_ngdr, Sp_111771z4217, Sp_209171z15845, Sp_126531z4806, Sp_214311z18339, Sp_160341z6595, Sp_173480_qxex, Sp_070700_ygjf, Sp_082790_jhge, Sp_202921z11411, Sp_005101z169, Sp_062730_jffp, Sp_182191z8523, Sp_197561z10558, Sp_197801z10596, Sp_206910_xsqc, Sp_057820_dwmw, Sp_048720_kaoa, Sp_138710_eitg, Sp_208181z13013, Sp_148340_ujzd, Sp_106510_gkqp, Sp_147490_xwhf, Sp_192441z9807,
Sp_092260_chtu, Sp_101360_cwuq, Sp_126691z4811, Sp_140510_rmrr, Sp_059960_wucs, Sp_162600_iwow, Sp_135631z5171, Sp_208231z13301, Sp_170770_tdhd, Sp_174700_zpgm, Sp_016720_oeef, Sp_112980_qanh, Sp_140930_jmdn, Sp_157010_aifr, Sp_033210_akix, Sp_158250_mgse, Sp_135910_ujqd, Sp_045900_cphd, Sp_196930_kncu, Sp_049790_guws, Sp_009940_agrk, Sp_056870_hpzy, Sp_027570_gwjx, Sp_072350_yyue, Sp_164421z6979,
Sp_040660_isdo, Sp_194070_jgjf, Sp_211951z17774, Sp_150570_gmoh, Sp_007780_uthq, Sp_191491z9732, Sp_188420_thij, Sp_140461z5410, Sp_155531z6204, Sp_147460_ahew, Sp_208741z14837, Sp_074040_muqo, Sp_204431z11761, Sp_208471z14085, Sp_058480_gwxn, Sp_134110_rwin, Sp_159570_toej, Sp_208201z13208, Sp_160260_cegg, Sp_198641z10681, Sp_107690_nynh, Sp_081650_ucie, Sp_151760_yzsq, Sp_054560_oaqg, Sp_112571z4250,
Sp_208741z14836, Sp_028620_fyij, Sp_208491z14157, Sp_134801z5145, Sp_186061z9009, Sp_106130_syqe, Sp_097280_sxre, Sp_195350_yqof, Sp_211680_wrdm, Sp_192481z9897, Sp_208411z13902, Sp_108700_qnie, Sp_199601z10924, Sp_180011z8266, Sp_024010_odkh, Sp_041301z1536, Sp_169900_cter, Sp_197551z10545, Sp_181760_ganr, Sp_183131z8594, Sp_024151z951, Sp_118291z4509, Sp_013301z648, Sp_187821z9172, Sp_208431z13929,
Sp_003760_oxxr, Sp_147370_fpjj, Sp_005331z210, Sp_204710_rzws, Sp_091240_pwza, Sp_104720_qane, Sp_046820_oeoa, Sp_001520_mpcs, Sp_200411z10999, Sp_066030_igpq, Sp_006771z420, Sp_140940_yjko, Sp_112571z4251, Sp_136450_ctmc, Sp_187631z9161, Sp_205730_fwzx, Sp_095890_eszw, Sp_000420_rxsx, Sp_064970_oioz, Sp_177920_tjqh, Sp_076220_gkdk, Sp_029181z1085, Sp_042580_kkdi, Sp_150030_figq, Sp_138421z5286,
Sp_171501z7588, Sp_208181z13087, Sp_102780_gerg, Sp_092311z3263, Sp_087960_dzny, Sp_207830_qsoh, Sp_208731z14806, Sp_067340_gdtr, Sp_086740_dfxs, Sp_102021z3697, Sp_048320_gesn, Sp_199211z10766, Sp_032960_krgu, Sp_208201z13204, Sp_208201z13209, Sp_150860_hdes, Sp_155131z6181, Sp_000860_krkm, Sp_079371z2755, Sp_098770_mxac, Sp_021380_cniz, Sp_195160_iwhq, Sp_113400_cxhn, Sp_184370_hzxn, Sp_190100_ozwe,
Sp_154251z6109, Sp_103541z3750, Sp_208261z13619, Sp_208491z14156, Sp_103341z3746, Sp_139981z5365, Sp_163860_enzt, Sp_033150_gnpk, Sp_077001z2677, Sp_031250_xhih, Sp_163731z6777, Sp_208391z13822, Sp_028410_fxuq, Sp_132191z5045, Sp_203700_uaqi, Sp_032340_sjff, Sp_081121z2836, Sp_034800_uikc, Sp_212160_zywx, Sp_126680_txtz, Sp_013370_woho, Sp_208261z13632, Sp_079410_kgmn, Sp_114860_zowg, Sp_089660_hrxj,
Sp_181770_nrey, Sp_027770_kfoa, Sp_039141z1475, Sp_109371z4063, Sp_208981z15546, Sp_021010_qkwr, Sp_094930_xntj, Sp_165851z7209, Sp_185770_oiyk, Sp_013171z646, Sp_138780_caur, Sp_216371z18595, Sp_158970_kqfu, Sp_013850_uwen, Sp_096320_ppdq, Sp_131281z5004, Sp_203181z11534, Sp_191001z9697, Sp_167380_ssem, Sp_028460_uzdt, Sp_103000_gkkp, Sp_208471z14072, Sp_129001z4907, Sp_054350_swxt, Sp_181981z8492,
Sp_129870_qnfr, Sp_186250_kohe, Sp_153000_iemq, Sp_087040_qeaj, Sp_155200_cste, Sp_012480_adhx, Sp_170570_zwoe, Sp_044700_mchr, Sp_111130_haut, Sp_035281z1355, Sp_080480_edmo, Sp_160030_noeh, Sp_091030_foyo, Sp_019810_fnsc, Sp_075560_ojfu, Sp_031831z1169, Sp_207481z12176, Sp_070231z2443, Sp_058790_ijty, Sp_210351z16961, Sp_189721z9447, Sp_098070_couj, Sp_141950_ckmy, Sp_052960_tidn, Sp_186890_haoc,
Sp_037500_eytm, Sp_161450_kufs, Sp_146950_wcyc, Sp_092710_uerk, Sp_066670_eytc, Sp_208041z12630, Sp_209231z15931, Sp_091190_qhaq, Sp_149110_oyqt, Sp_035281z1353, Sp_189230_fdxj, Sp_090510_fysy, Sp_094510_ozic, Sp_060810_zunj, Sp_169620_zegc, Sp_110880_aptz, Sp_124440_spqs, Sp_154950_wzqf, Sp_208211z13246, Sp_209171z15846, Sp_045240_rutg, Sp_030551z1130, Sp_116280_xqyy, Sp_208471z14086, Sp_193900_snqp,
Sp_027910_wdys, Sp_209601z16360, Sp_189950_eitc, Sp_192370_pppg, Sp_004800_cygj, Sp_036371z1403, Sp_158120_mqna, Sp_159131z6526, Sp_103960_cdcp, Sp_125060_fckx, Sp_064400_qskj, Sp_195150_cngu, Sp_093680_mieu, Sp_187160_ffxn, Sp_208071z12788, Sp_131770_kjjj, Sp_010921z568, Sp_027310_pxez, Sp_165390_zaew, Sp_151530_mufo, Sp_151790_tfow, Sp_147510_ykzu, Sp_007830_gphc, Sp_084751z3002, Sp_133900_oupd,
Sp_093491z3344, Sp_062810_junj, Sp_175390_itja, Sp_209101z15763, Sp_097530_zjag, Sp_134661z5141, Sp_031720_pwzj, Sp_188581z9277, Sp_033671z1212, Sp_041790_joup, Sp_194650_ftdk, Sp_157720_arou, Sp_005980_fjaz

Regulon: Sp_175790_efrn targets
